DTTP biosynthesis in Pseudoramibacter alactolyticus ATCC 23263

Class: Pyrimidine metabolism. Proteins placed by automatic annotation (unreviewed entries).

Member: thymidylate synthase (FAD) (EC 2.1.1.148). Genes: thyX (HMP0721_0385, E6MEF2)
  dUMP + (6R)-5,10-methylene-5,6,7,8-tetrahydrofolate + NADPH + H(+) = dTMP + (6S)-5,6,7,8-tetrahydrofolate + NADP(+) [RHEA:29043]
